Glycolysis in Roseivivax marinus

Class: Carbohydrate degradation. Proteins placed by automatic annotation (unreviewed entries).

Sub-pathway: D-glyceraldehyde 3-phosphate and glycerone phosphate from D-glucose
Step 2 of 4: glucose-6-phosphate isomerase (EC 5.3.1.9). Genes: pgi (ATO8_04841, W4HN42)
  alpha-D-glucose 6-phosphate = beta-D-fructose 6-phosphate [RHEA:11816]

Sub-pathway: D-glyceraldehyde 3-phosphate from glycerone phosphate
Step 1 of 1: triose-phosphate isomerase (EC 5.3.1.1). Genes: tpiA (ATO8_10974, W4HKN0)
  D-glyceraldehyde 3-phosphate = dihydroxyacetone phosphate [RHEA:18585]

Sub-pathway: pyruvate from D-glyceraldehyde 3-phosphate
Step 2 of 5: phosphoglycerate kinase (EC 2.7.2.3). Genes: pgk (ATO8_15933, W4HG58)
  (2R)-3-phosphoglycerate + ATP = (2R)-3-phospho-glyceroyl phosphate + ADP [RHEA:14801]
Step 3 of 5: phosphoglycerate mutase (2,3-diphosphoglycerate-dependent) (EC 5.4.2.11); phosphoglycerate mutase (2,3-diphosphoglycerate-independent) (EC 5.4.2.12). Genes: gpmI (ATO8_10468, W4HLJ3)
  (2R)-2-phosphoglycerate = (2R)-3-phosphoglycerate [RHEA:15901]
Step 4 of 5: phosphopyruvate hydratase (EC 4.2.1.11). Genes: eno (ATO8_04781, W4HQ93)
  (2R)-2-phosphoglycerate = phosphoenolpyruvate + H2O [RHEA:10164]
Step 5 of 5: pyruvate kinase (EC 2.7.1.40). Genes: ATO8_15468 (W4HG31)
  pyruvate + ATP = phosphoenolpyruvate + ADP + H(+) [RHEA:18157]

Not placed at a step:
Other members. Genes: ATO8_07826 (W4HL06)
